# Nutrient uptake > metal homeostasis > iron > iron storage > iron transporter (PIC)

Organism: Lonicera japonica
Source: MapMan bin assignment (PLAZA 5.0)

Genes assigned to this bin (1):
- Lj9C321G12

Identifier: 25.4.2.4.2
Parent bin: Nutrient uptake > metal homeostasis > iron > iron storage
